Polypeptide chain elongation in Bradyrhizobium niftali

Class: Protein biosynthesis. Proteins placed by automatic annotation (unreviewed entries).

Other members. Genes: efp (E4K65_07875, A0A4Y9M4M8)
